A KEGG organism pathway
Organism: Galendromus occidentalis (western predatory mite) (Eukaryotes > Animals > other Arthropods > Chelicerates)
Derived from the reference map by orthology, which does not show that the pathway is active here.

## Reaction sequence 1 (genes listed for only part of it)
Step 1: L-Aspartate => Iminoaspartate. L-Aspartate + NAD+ <=> Iminoaspartate + NADH + H+ (R07410, EC 1.4.1.21). Catalysed by aspartate dehydrogenase: 100900020. Alternatively: L-Aspartate + NADP+ <=> Iminoaspartate + NADPH + H+ (R07407, EC 1.4.1.21). Catalysed by aspartate dehydrogenase: 100900020.
Step 2: Iminoaspartate => Quinolinate. Reaction R04292. No gene is listed for this step.
Step 3: Quinolinate => Nicotinate D-ribonucleotide. Nicotinate D-ribonucleotide + Diphosphate + CO2 <=> Quinolinate + 5-Phospho-alpha-D-ribose 1-diphosphate (R03348, EC 2.4.2.19). Catalysed by nicotinate-nucleotide pyrophosphorylase (carboxylating): 100898350.
Step 4: Nicotinate D-ribonucleotide <=> Deamino-NAD+. ATP + Nicotinate D-ribonucleotide <=> Diphosphate + Deamino-NAD+ (R03005, EC 2.7.7.1, 2.7.7.18). Catalysed by nicotinamide mononucleotide adenylyltransferase: Nmnat (100908677).
Step 5: Deamino-NAD+ => NAD+. ATP + Deamino-NAD+ + L-Glutamine + H2O <=> AMP + Diphosphate + NAD+ + L-Glutamate (R00257, EC 6.3.5.1). Catalysed by NAD+ synthase (glutamine-hydrolysing): Nadsyn (100901338).

## Further reactions
Nicotinate D-ribonucleotide <=> Nicotinate. Nicotinate D-ribonucleotide + Diphosphate + ADP + Orthophosphate <=> Nicotinate + 5-Phospho-alpha-D-ribose 1-diphosphate + ATP + H2O + H+ (R01724, EC 6.3.4.21). Catalysed by nicotinate phosphoribosyltransferase: Naprt (100902898).
Nicotinate D-ribonucleotide => Nicotinate D-ribonucleoside. Nicotinate D-ribonucleotide + H2O <=> Nicotinate D-ribonucleoside + Orthophosphate (R03346, EC 3.1.3.5). Catalysed by 5'-nucleotidase: Nt5b (100901071), 100901116; 5'-nucleotidase: 100907910.
Nicotinate D-ribonucleoside <=> Nicotinate. Nicotinate D-ribonucleoside + Orthophosphate <=> Nicotinate + alpha-D-Ribose 1-phosphate + H+ (R02295, EC 2.4.2.1). Catalysed by purine-nucleoside phosphorylase: 100902977.
Nicotinate D-ribonucleoside => Nicotinate D-ribonucleotide. Nicotinate D-ribonucleotide + ADP <=> Nicotinate D-ribonucleoside + ATP (R03347, EC 2.7.1.173). Catalysed by nicotinamide/nicotinate riboside kinase: 100898798.
NAD+ => Nicotinamide. NAD+ + H2O <=> Nicotinamide + ADP-ribose (R00102, EC 3.2.2.6). Catalysed by NAD(+) hydrolase SARM1: Sarm (100901782).
Nicotinamide => 1-Methylnicotinamide. S-Adenosyl-L-methionine + Nicotinamide + H+ <=> S-Adenosyl-L-homocysteine + 1-Methylnicotinamide (R01269, EC 2.1.1.1). Catalysed by nicotinamide N-methyltransferase: 100899775.
Nicotinamide D-ribonucleotide <=> NAD+. ATP + Nicotinamide D-ribonucleotide <=> Diphosphate + NAD+ (R00137, EC 2.7.7.1, 2.7.7.18). Catalysed by nicotinamide mononucleotide adenylyltransferase: Nmnat.
NAD+ => NADP+. ATP + NAD+ <=> ADP + NADP+ (R00104, EC 2.7.1.23). Catalysed by NAD+ kinase: 100902912.
NAD+ => Nicotinamide. NAD+ + Histone N6-acetyl-L-lysine + H2O <=> Nicotinamide + Histone-L-lysine + O-Acetyl-ADP-ribose + H+ (R10633, EC 2.3.1.286). Catalysed by NAD-dependent protein deacetylase sirtuin 1: Sirt1 (100909056); NAD-dependent protein deacetylase sirtuin 2: Sirt2 (100903876); NAD-dependent protein deacetylase sirtuin 5: Sirt4 (100902091); NAD-dependent protein deacetylase sirtuin 6: 100908265.
NAD+ => Nicotinamide. NAD+ + Protein N6-acetyl-L-lysine + H2O <=> Nicotinamide + Protein lysine + O-Acetyl-ADP-ribose + H+ (R10634, EC 2.3.1.286). Catalysed by NAD-dependent protein deacetylase sirtuin 1: Sirt1; NAD-dependent protein deacetylase sirtuin 2: Sirt2; NAD-dependent protein deacetylase sirtuin 5: Sirt4; NAD-dependent protein deacetylase sirtuin 6: 100908265.
Nicotinamide D-ribonucleotide => Nicotinamide-beta-riboside. Nicotinamide D-ribonucleotide + H2O <=> Nicotinamide-beta-riboside + Orthophosphate (R02323, EC 3.1.3.5). Catalysed by 5'-nucleotidase: Nt5b, 100901116; 5'-nucleotidase: 100907910.
Nicotinamide-beta-riboside <=> Nicotinamide. Nicotinamide-beta-riboside + Orthophosphate <=> Nicotinamide + alpha-D-Ribose 1-phosphate (R02294, EC 2.4.2.1). Catalysed by purine-nucleoside phosphorylase: 100902977.
Nicotinamide-beta-riboside => Nicotinamide D-ribonucleotide. ATP + Nicotinamide-beta-riboside <=> ADP + Nicotinamide D-ribonucleotide (R02324, EC 2.7.1.22). Catalysed by nicotinamide/nicotinate riboside kinase: 100898798.

Name of this pathway: Nicotinate and nicotinamide metabolism - Galendromus occidentalis (western predatory mite)
KEGG pathway goe00760
Class: Metabolism > Metabolism of cofactors and vitamins

## Modules complete in this genome
NAD biosynthesis, tryptophan => quinolinate => NAD (M00912)
